A KEGG organism pathway
Organism: Leptospira kobayashii (Prokaryotes > Bacteria > Spirochaetota > Leptospira)
Genes are placed on KEGG's reference pathway by orthology. The organism may not use every step.

Reaction sequence 1:
1. 5-Phospho-alpha-D-ribose 1-diphosphate + L-Glutamine => 5-Phosphoribosylamine. 5-Phosphoribosylamine + Diphosphate + L-Glutamate <=> L-Glutamine + 5-Phospho-alpha-D-ribose 1-diphosphate + H2O (R01072, EC 2.4.2.14). Catalysed by amidophosphoribosyltransferase: purF (LPTSP3_g01390).
2. 5-Phosphoribosylamine => 5'-Phosphoribosylglycinamide. ATP + 5-Phosphoribosylamine + Glycine <=> ADP + Orthophosphate + 5'-Phosphoribosylglycinamide (R04144, EC 6.3.4.13). Catalysed by phosphoribosylamine---glycine ligase: purD (LPTSP3_g02020).
3. 5'-Phosphoribosylglycinamide => 5'-Phosphoribosyl-N-formylglycinamide. 10-Formyltetrahydrofolate + 5'-Phosphoribosylglycinamide <=> Tetrahydrofolate + 5'-Phosphoribosyl-N-formylglycinamide (R04325, EC 2.1.2.2). Catalysed by phosphoribosylglycinamide formyltransferase 1: purN (LPTSP3_g14200). Alternatively: Formate + ATP + 5'-Phosphoribosylglycinamide <=> ADP + Orthophosphate + 5'-Phosphoribosyl-N-formylglycinamide (R06974, EC 6.3.1.21). Catalysed by phosphoribosylglycinamide formyltransferase 2: purT (LPTSP3_g26000).
4. 5'-Phosphoribosyl-N-formylglycinamide => 2-(Formamido)-N1-(5'-phosphoribosyl)acetamidine. ATP + 5'-Phosphoribosyl-N-formylglycinamide + L-Glutamine + H2O <=> ADP + Orthophosphate + 2-(Formamido)-N1-(5'-phosphoribosyl)acetamidine + L-Glutamate (R04463, EC 6.3.5.3). Catalysed by phosphoribosylformylglycinamidine synthase subunit PurS: purS (LPTSP3_g20070); phosphoribosylformylglycinamidine synthase subunit PurQ / glutaminase: purQ (LPTSP3_g20060); phosphoribosylformylglycinamidine synthase subunit PurL: purL (LPTSP3_g23040).
5. 2-(Formamido)-N1-(5'-phosphoribosyl)acetamidine => Aminoimidazole ribotide. ATP + 2-(Formamido)-N1-(5'-phosphoribosyl)acetamidine <=> ADP + Orthophosphate + Aminoimidazole ribotide (R04208, EC 6.3.3.1). Catalysed by phosphoribosylformylglycinamidine cyclo-ligase: purM (LPTSP3_g26340).
6. Aminoimidazole ribotide => 5-Carboxyamino-1-(5-phospho-D-ribosyl)imidazole. ATP + Aminoimidazole ribotide + HCO3- <=> ADP + Orthophosphate + 5-Carboxyamino-1-(5-phospho-D-ribosyl)imidazole (R07404, EC 6.3.4.18). Catalysed by 5-(carboxyamino)imidazole ribonucleotide synthase: purK (LPTSP3_g17630).
7. 5-Carboxyamino-1-(5-phospho-D-ribosyl)imidazole <=> 1-(5-Phospho-D-ribosyl)-5-amino-4-imidazolecarboxylate (R07405, EC 5.4.99.18). Catalysed by 5-(carboxyamino)imidazole ribonucleotide mutase: purE (LPTSP3_g17640).
8. 1-(5-Phospho-D-ribosyl)-5-amino-4-imidazolecarboxylate <=> 1-(5'-Phosphoribosyl)-5-amino-4-(N-succinocarboxamide)-imidazole. ATP + 1-(5-Phospho-D-ribosyl)-5-amino-4-imidazolecarboxylate + L-Aspartate <=> ADP + Orthophosphate + 1-(5'-Phosphoribosyl)-5-amino-4-(N-succinocarboxamide)-imidazole (R04591, EC 6.3.2.6). Catalysed by phosphoribosylaminoimidazole-succinocarboxamide synthase: purC (LPTSP3_g20080).
9. 1-(5'-Phosphoribosyl)-5-amino-4-(N-succinocarboxamide)-imidazole <=> 1-(5'-Phosphoribosyl)-5-amino-4-imidazolecarboxamide. 1-(5'-Phosphoribosyl)-5-amino-4-(N-succinocarboxamide)-imidazole <=> Fumarate + 1-(5'-Phosphoribosyl)-5-amino-4-imidazolecarboxamide (R04559, EC 4.3.2.2). Catalysed by adenylosuccinate lyase: purB (LPTSP3_g00410).
10. 1-(5'-Phosphoribosyl)-5-amino-4-imidazolecarboxamide => 1-(5'-Phosphoribosyl)-5-formamido-4-imidazolecarboxamide. 10-Formyltetrahydrofolate + 1-(5'-Phosphoribosyl)-5-amino-4-imidazolecarboxamide <=> Tetrahydrofolate + 1-(5'-Phosphoribosyl)-5-formamido-4-imidazolecarboxamide (R04560, EC 2.1.2.3). Catalysed by phosphoribosylaminoimidazolecarboxamide formyltransferase / IMP cyclohydrolase: purH (LPTSP3_g14190).
11. 1-(5'-Phosphoribosyl)-5-formamido-4-imidazolecarboxamide <=> IMP. IMP + H2O <=> 1-(5'-Phosphoribosyl)-5-formamido-4-imidazolecarboxamide (R01127, EC 3.5.4.10). Catalysed by phosphoribosylaminoimidazolecarboxamide formyltransferase / IMP cyclohydrolase: purH.

Reaction sequence 2:
1. IMP => Xanthosine 5'-phosphate. IMP + NAD+ + H2O <=> Xanthosine 5'-phosphate + NADH + H+ (R01130, EC 1.1.1.205). Catalysed by IMP dehydrogenase: guaB (LPTSP3_g12140).
2. Xanthosine 5'-phosphate => GMP. ATP + Xanthosine 5'-phosphate + Ammonia <=> AMP + Diphosphate + GMP (R01230, EC 6.3.5.2). Catalysed by GMP synthase (glutamine-hydrolysing): guaA_2 (LPTSP3_g19010). Alternatively: ATP + Xanthosine 5'-phosphate + L-Glutamine + H2O <=> AMP + Diphosphate + GMP + L-Glutamate (R01231, EC 6.3.5.2). Catalysed by GMP synthase (glutamine-hydrolysing): guaA_2.
3. GMP <=> GDP. ATP + GMP <=> ADP + GDP (R00332, EC 2.7.4.8). Catalysed by guanylate kinase: gmk (LPTSP3_g25860).
4. GDP <=> GTP. ATP + GDP <=> ADP + GTP (R00330, EC 2.7.4.6). Catalysed by nucleoside-diphosphate kinase: ndk (LPTSP3_g00750).

Reaction sequence 3:
1. IMP => N6-(1,2-Dicarboxyethyl)-AMP. GTP + IMP + L-Aspartate <=> GDP + Orthophosphate + N6-(1,2-Dicarboxyethyl)-AMP (R01135, EC 6.3.4.4). Catalysed by adenylosuccinate synthase: purA (LPTSP3_g20200).
2. N6-(1,2-Dicarboxyethyl)-AMP => AMP. N6-(1,2-Dicarboxyethyl)-AMP <=> Fumarate + AMP (R01083, EC 4.3.2.2). Catalysed by adenylosuccinate lyase: purB.
3. AMP <=> ADP. ATP + AMP <=> 2 ADP (R00127, EC 2.7.4.3). Catalysed by adenylate kinase: adk (LPTSP3_g20300).
4. ADP <=> ATP. ATP + NDP <=> ADP + Nucleoside triphosphate (R00331, EC 2.7.4.6). Catalysed by nucleoside-diphosphate kinase: ndk.

Reaction sequence 4:
1. ADP => dADP. dADP + Thioredoxin disulfide + H2O <=> Thioredoxin + ADP (R02017, EC 1.17.4.1). Catalysed by ribonucleoside-diphosphate reductase alpha chain: nrdA (LPTSP3_g07980), nrdJ (LPTSP3_g18270); ribonucleoside-diphosphate reductase beta chain: nrdB (LPTSP3_g07990).
2. dADP <=> dATP. ATP + dADP <=> ADP + dATP (R01137, EC 2.7.4.6). Catalysed by nucleoside-diphosphate kinase: ndk.
3. New starting compound: GDP => dGDP. dGDP + Thioredoxin disulfide + H2O <=> GDP + Thioredoxin (R02019, EC 1.17.4.1). Catalysed by ribonucleoside-diphosphate reductase alpha chain: nrdA, nrdJ; ribonucleoside-diphosphate reductase beta chain: nrdB.
4. dGDP <=> dGTP. ATP + dGDP <=> ADP + dGTP (R01857, EC 2.7.4.6). Catalysed by nucleoside-diphosphate kinase: ndk.
5. New starting compound: CDP => dCDP. dCDP + Thioredoxin disulfide + H2O <=> Thioredoxin + CDP (R02024, EC 1.17.4.1). Catalysed by ribonucleoside-diphosphate reductase alpha chain: nrdA, nrdJ; ribonucleoside-diphosphate reductase beta chain: nrdB.
6. dCDP => dCTP. ATP + dCDP <=> ADP + dCTP (R02326, EC 2.7.4.6). Catalysed by nucleoside-diphosphate kinase: ndk.
7. New starting compound: UDP => dUDP. dUDP + Thioredoxin disulfide + H2O <=> Thioredoxin + UDP (R02018, EC 1.17.4.1). Catalysed by ribonucleoside-diphosphate reductase alpha chain: nrdA, nrdJ; ribonucleoside-diphosphate reductase beta chain: nrdB.
8. dUDP => dUTP. ATP + dUDP <=> ADP + dUTP (R02331, EC 2.7.4.6). Catalysed by nucleoside-diphosphate kinase: ndk.

Reaction sequence 5 (genes listed for only part of it):
1. AMP => IMP. Reaction R00181. No gene is listed for this step.
2. IMP => Inosine. IMP + H2O <=> Inosine + Orthophosphate (R01126, EC 3.1.3.5). Catalysed by 5'/3'-nucleotidase: surE (LPTSP3_g03850).
3. From the substrate of step 1: AMP => Adenosine. AMP + H2O <=> Adenosine + Orthophosphate (R00183, EC 3.1.3.5). Catalysed by 5'/3'-nucleotidase: surE.
4. Adenosine => Inosine. Adenosine + H2O <=> Inosine + Ammonia (R01560, EC 3.5.4.4). Catalysed by purine-nucleoside/S-methyl-5'-thioadenosine phosphorylase / adenosine deaminase: LPTSP3_g23800.
5. Inosine <=> Hypoxanthine. Inosine + Orthophosphate <=> Hypoxanthine + alpha-D-Ribose 1-phosphate (R01863, EC 2.4.2.1). Catalysed by purine-nucleoside/S-methyl-5'-thioadenosine phosphorylase / adenosine deaminase: LPTSP3_g23800; purine/pyrimidine-nucleoside phosphorylase: LPTSP3_g38800.
6. Hypoxanthine => Xanthine. Reaction R01768 or R01769. No gene is listed for this step.
7. Xanthine => Urate. Reaction R02103 or R02107. No gene is listed for this step.

Reaction sequence 6 (genes listed for only part of it):
1. GMP => Guanosine. GMP + H2O <=> Guanosine + Orthophosphate (R01227, EC 3.1.3.5). Catalysed by 5'/3'-nucleotidase: surE.
2. Guanosine <=> Guanine. Guanosine + Orthophosphate <=> Guanine + alpha-D-Ribose 1-phosphate (R02147, EC 2.4.2.1). Catalysed by purine-nucleoside/S-methyl-5'-thioadenosine phosphorylase / adenosine deaminase: LPTSP3_g23800; purine/pyrimidine-nucleoside phosphorylase: LPTSP3_g38800.
3. Guanine => Xanthine. Reaction R01676. No gene is listed for this step.
4. Xanthine => Urate. Reaction R02103 or R02107. No gene is listed for this step.

Further reactions:
D-Ribose 5-phosphate => 5-Phospho-alpha-D-ribose 1-diphosphate. ATP + D-Ribose 5-phosphate <=> AMP + 5-Phospho-alpha-D-ribose 1-diphosphate (R01049, EC 2.7.6.1). Catalysed by ribose-phosphate pyrophosphokinase: prs (LPTSP3_g01890).
1-(5'-Phosphoribosyl)-5-amino-4-imidazolecarboxamide <=> 5-Amino-4-imidazolecarboxyamide. 1-(5'-Phosphoribosyl)-5-amino-4-imidazolecarboxamide + Diphosphate <=> 5-Amino-4-imidazolecarboxyamide + 5-Phospho-alpha-D-ribose 1-diphosphate (R04378, EC 2.4.2.7). Catalysed by adenine phosphoribosyltransferase: apt (LPTSP3_g37910).
Hypoxanthine => IMP. IMP + Diphosphate <=> Hypoxanthine + 5-Phospho-alpha-D-ribose 1-diphosphate (R01132, EC 2.4.2.8). Catalysed by hypoxanthine phosphoribosyltransferase: LPTSP3_g33060.
dAMP <=> dADP. ATP + dAMP <=> ADP + dADP (R01547, EC 2.7.4.3). Catalysed by adenylate kinase: adk.
dAMP <=> Deoxyadenosine. dAMP + H2O <=> Deoxyadenosine + Orthophosphate (R02088, EC 3.1.3.5). Catalysed by 5'/3'-nucleotidase: surE.
AMP <=> Adenine. AMP + Diphosphate <=> Adenine + 5-Phospho-alpha-D-ribose 1-diphosphate (R00190, EC 2.4.2.7). Catalysed by adenine phosphoribosyltransferase: apt.
Adenosine <=> Adenine. Adenosine + Orthophosphate <=> Adenine + alpha-D-Ribose 1-phosphate (R01561, EC 2.4.2.1). Catalysed by purine-nucleoside/S-methyl-5'-thioadenosine phosphorylase / adenosine deaminase: LPTSP3_g23800; purine/pyrimidine-nucleoside phosphorylase: LPTSP3_g38800.
Xanthine => Xanthosine 5'-phosphate. Xanthosine 5'-phosphate + Diphosphate <=> Xanthine + 5-Phospho-alpha-D-ribose 1-diphosphate (R02142, EC 2.4.2.8). Catalysed by hypoxanthine phosphoribosyltransferase: LPTSP3_g33060.
Xanthosine 5'-phosphate => Xanthosine. Xanthosine 5'-phosphate + H2O <=> Xanthosine + Orthophosphate (R02719, EC 3.1.3.5). Catalysed by 5'/3'-nucleotidase: surE.
Xanthosine <=> Xanthine. Xanthosine + Orthophosphate <=> Xanthine + alpha-D-Ribose 1-phosphate (R02297, EC 2.4.2.1). Catalysed by purine/pyrimidine-nucleoside phosphorylase: LPTSP3_g38800.
ADP => P1,P4-Bis(5'-adenosyl)tetraphosphate. ADP + ATP <=> Orthophosphate + P1,P4-Bis(5'-adenosyl)tetraphosphate (R00126, EC 2.7.7.53). Catalysed by ATP adenylyltransferase: hit (LPTSP3_g17550).
ATP => AMP. ATP + H2O <=> AMP + Diphosphate (R00087, EC 3.6.1.9). Catalysed by nucleoside triphosphate diphosphatase: LPTSP3_g29220.
ATP => 3',5'-Cyclic AMP. ATP <=> 3',5'-Cyclic AMP + Diphosphate (R00089, EC 4.6.1.1). Catalysed by adenylate cyclase: cyaA_1 (LPTSP3_g03070), LPTSP3_g04070, LPTSP3_g04440, cyaA_2 (LPTSP3_g05670), cyaA_3 (LPTSP3_g06370), LPTSP3_g08020, LPTSP3_g09440, LPTSP3_g10580, cyaA_4 (LPTSP3_g10860), LPTSP3_g13220, LPTSP3_g14690, LPTSP3_g16860, LPTSP3_g17440, LPTSP3_g20690, LPTSP3_g23060, LPTSP3_g24990, LPTSP3_g25030, LPTSP3_g29420, LPTSP3_g30140, LPTSP3_g31960, cyaA_5 (LPTSP3_g32450), LPTSP3_g32800, cyaA_6 (LPTSP3_g34520), LPTSP3_g37330, cyaA_7 (LPTSP3_g38910).
Guanine => GMP. GMP + Diphosphate <=> Guanine + 5-Phospho-alpha-D-ribose 1-diphosphate (R01229, EC 2.4.2.8). Catalysed by hypoxanthine phosphoribosyltransferase: LPTSP3_g33060.
dGTP => dGMP. dGTP + H2O <=> dGMP + Diphosphate (R01855, EC 3.6.1.-). Catalysed by XTP/dITP diphosphohydrolase: LPTSP3_g07110.
dGMP <=> Deoxyguanosine. dGMP + H2O <=> Deoxyguanosine + Orthophosphate (R01968, EC 3.1.3.5). Catalysed by 5'/3'-nucleotidase: surE.
dGMP <=> dGDP. ATP + dGMP <=> ADP + dGDP (R02090, EC 2.7.4.8). Catalysed by guanylate kinase: gmk.
N6-Succino-2-amino-2'-deoxyadenylate => dZMP. N6-Succino-2-amino-2'-deoxyadenylate <=> dZMP + Fumarate (R12851, EC 4.3.2.2). Catalysed by adenylosuccinate lyase: purB.
dZMP => dZDP. dZMP + ATP <=> dZDP + ADP (R12852, EC 2.7.4.8). Catalysed by guanylate kinase: gmk.
dZDP => dZTP. dZDP + ATP <=> dZTP + ADP (R12853, EC 2.7.4.6). Catalysed by nucleoside-diphosphate kinase: ndk.
dGTP => Deoxyguanosine. dGTP + H2O <=> Deoxyguanosine + Triphosphate (R01856, EC 3.1.5.1). Catalysed by dGTPase: LPTSP3_g14370.
GTP => GMP. GTP + H2O <=> GMP + Diphosphate (R00426, EC 3.6.1.9). Catalysed by nucleoside triphosphate diphosphatase: LPTSP3_g29220.
GTP => Guanosine 3'-diphosphate 5'-triphosphate. ATP + GTP <=> AMP + Guanosine 3'-diphosphate 5'-triphosphate (R00429, EC 2.7.6.5). Catalysed by GTP diphosphokinase / guanosine-3',5'-bis(diphosphate) 3'-diphosphatase: spoT (LPTSP3_g23850).
Guanosine 3'-diphosphate 5'-triphosphate <=> Guanosine 3',5'-bis(diphosphate). Guanosine 3'-diphosphate 5'-triphosphate + H2O <=> Guanosine 3',5'-bis(diphosphate) + Orthophosphate (R03409, EC 3.6.1.11, 3.6.1.40). Catalysed by exopolyphosphatase / guanosine-5'-triphosphate,3'-diphosphate pyrophosphatase: ppx (LPTSP3_g03740).
Guanosine 3',5'-bis(diphosphate) <=> GDP. Guanosine 3',5'-bis(diphosphate) + H2O <=> GDP + Diphosphate (R00336, EC 3.1.7.2). Catalysed by GTP diphosphokinase / guanosine-3',5'-bis(diphosphate) 3'-diphosphatase: spoT.
GTP => 3',5'-Cyclic GMP. GTP <=> 3',5'-Cyclic GMP + Diphosphate (R00434, EC 4.6.1.1). Catalysed by adenylate cyclase: cyaA_1, LPTSP3_g04070, LPTSP3_g04440, cyaA_2, cyaA_3, LPTSP3_g08020, LPTSP3_g09440, LPTSP3_g10580, cyaA_4, LPTSP3_g13220, LPTSP3_g14690, LPTSP3_g16860, LPTSP3_g17440, LPTSP3_g20690, LPTSP3_g23060, LPTSP3_g24990, LPTSP3_g25030, LPTSP3_g29420, LPTSP3_g30140, LPTSP3_g31960, cyaA_5, LPTSP3_g32800, cyaA_6, LPTSP3_g37330, cyaA_7.
IDP <=> ITP. ATP + IDP <=> ADP + ITP (R00722, EC 2.7.4.6). Catalysed by nucleoside-diphosphate kinase: ndk.
ITP => IMP. ITP + H2O <=> IMP + Diphosphate (R00720, EC 3.6.1.66). Catalysed by XTP/dITP diphosphohydrolase: LPTSP3_g07110; nucleoside triphosphate diphosphatase: LPTSP3_g29220.
ADP-ribose => D-Ribose 5-phosphate. ADP-ribose + H2O <=> AMP + D-Ribose 5-phosphate (R01054, EC 3.6.1.13, 3.6.1.-). Catalysed by ADP-ribose diphosphatase: LPTSP3_g21120.
alpha-D-Ribose 1-phosphate <=> D-Ribose 5-phosphate (R01057, EC 5.4.2.2). Catalysed by phosphoglucomutase: manB_1 (LPTSP3_g23760).
XTP => Xanthosine 5'-phosphate. XTP + H2O <=> Xanthosine 5'-phosphate + Diphosphate (R02720, EC 3.6.1.66). Catalysed by XTP/dITP diphosphohydrolase: LPTSP3_g07110.
dIDP <=> dITP. ATP + dIDP <=> ADP + dITP (R03530, EC 2.7.4.6). Catalysed by nucleoside-diphosphate kinase: ndk.
dITP => 2'-Deoxyinosine 5'-phosphate. dITP + H2O <=> 2'-Deoxyinosine 5'-phosphate + Diphosphate (R03531, EC 3.6.1.66). Catalysed by XTP/dITP diphosphohydrolase: LPTSP3_g07110.
3'-AMP => Adenosine. 3'-AMP + H2O <=> Adenosine + Orthophosphate (R01562, EC 3.1.3.6). Catalysed by 5'/3'-nucleotidase: surE.
Guanosine 3'-phosphate => Guanosine. Guanosine 3'-phosphate + H2O <=> Guanosine + Orthophosphate (R02148, EC 3.1.3.6). Catalysed by 5'/3'-nucleotidase: surE.
Sulfate => Adenylyl sulfate. ATP + Sulfate <=> Diphosphate + Adenylyl sulfate (R00529, EC 2.7.7.4). Catalysed by sulfate adenylyltransferase subunit 1: cysN (LPTSP3_g11370); sulfate adenylyltransferase subunit 2: cysD (LPTSP3_g11380).
Adenylyl sulfate => P1,P4-Bis(5'-adenosyl)tetraphosphate. Adenylyl sulfate + ATP <=> Sulfate + P1,P4-Bis(5'-adenosyl)tetraphosphate (R01618, EC 2.7.7.53). Catalysed by ATP adenylyltransferase: hit.

The pathway described above: Purine metabolism - Leptospira kobayashii
KEGG pathway lkb00230
Class: Metabolism > Nucleotide metabolism

Modules complete in this genome:
De novo purine biosynthesis, PRPP + glutamine => IMP (M00048)
Adenine ribonucleotide biosynthesis, IMP => ADP,ATP (M00049)
Guanine ribonucleotide biosynthesis, IMP => GDP,GTP (M00050)
Deoxyribonucleotide biosynthesis, ADP/GDP/CDP/UDP => dATP/dGTP/dCTP/dUTP (M00053)
PRPP biosynthesis, ribose-5P => PRPP (M00005)
